Pathway: epinephrine biosynthetic pathway
Species: Ictidomys tridecemlineatus
Database: Rat Genome Database Pathway Ontology annotations
Description: Those metabolic reactions involved in the biosynthesis of epinephrine. Epinephrine is primarily synthesized in adrenal chromaffin cells in response to specific stresses that activate the sympatho-adreno-medullary system.
Identifier: PW:0000803
Parent terms: is a epinephrine metabolic pathway; is a catecholamine biosynthetic pathway
Evidence codes: ISO sequence orthology

Genes annotated directly (6):
- Qdpr (quinoid dihydropteridine reductase): ISO PMID:19342614
- Th (tyrosine hydroxylase): ISO PMID:19342614
- Slc18a2 (solute carrier family 18 member A2): ISO PMID:19903816
- Pnmt (phenylethanolamine N-methyltransferase): ISO PMID:19342614; ISO PMID:7914070
- Dbh (dopamine beta-hydroxylase): ISO PMID:19342614
- Ddc (dopa decarboxylase): ISO PMID:19342614
